A KEGG organism pathway
Organism: Sulfitobacter alexandrii (Prokaryotes > Bacteria > Alphaproteobacteria > Sulfitobacter)
Derived from the reference map by orthology, which does not show that the pathway is active here.

[Reaction sequence 1 (genes listed for only part of it)]
(1) D-Galactose <=> alpha-D-Galactose (R10619, EC 5.1.3.3). Catalysed by aldose 1-epimerase: BOO69_09950.
(2) alpha-D-Galactose => alpha-D-Galactose 1-phosphate. Reaction R01092. No gene is listed for this step.
(3) alpha-D-Galactose 1-phosphate + UDP-glucose <=> UDP-alpha-D-galactose + D-Glucose 1-phosphate. Reaction R00955. No gene is listed for this step.
(4) UDP-alpha-D-galactose <=> UDP-glucose. UDP-glucose <=> UDP-alpha-D-galactose (R00291, EC 5.1.3.2). Catalysed by UDP-glucose 4-epimerase: BOO69_18120, BOO69_18435.

[Further reactions]
D-Galactonate => 2-Dehydro-3-deoxy-D-galactonate. D-Galactonate <=> 2-Dehydro-3-deoxy-D-galactonate + H2O (R03033, EC 4.2.1.6). Catalysed by galactonate dehydratase: BOO69_04465.
2-Dehydro-3-deoxy-D-galactonate => 2-Dehydro-3-deoxy-6-phospho-D-galactonate. ATP + 2-Dehydro-3-deoxy-D-galactonate <=> ADP + 2-Dehydro-3-deoxy-6-phospho-D-galactonate (R03387, EC 2.7.1.58). Catalysed by 2-dehydro-3-deoxygalactonokinase: BOO69_10940.
Galactitol => D-Tagatose. Galactitol + NAD+ <=> D-Tagatose + NADH + H+ (R02928, EC 1.1.1.16). Catalysed by galactitol 2-dehydrogenase / sorbitol dehydrogenase: BOO69_11730.
Sucrose => D-Glucose + D-Fructose. Sucrose + H2O <=> D-Fructose + D-Glucose (R00801, EC 3.2.1.20). Catalysed by alpha-glucosidase: BOO69_04665.
D-Glucose 1-phosphate <=> UDP-glucose. UTP + D-Glucose 1-phosphate <=> Diphosphate + UDP-glucose (R00289, EC 2.7.7.9). Catalysed by UTP--glucose-1-phosphate uridylyltransferase: BOO69_02550, BOO69_04670, BOO69_18430.
D-Glucose 1-phosphate <=> alpha-D-Glucose 6-phosphate (R00959, EC 5.4.2.2). Catalysed by phosphoglucomutase: BOO69_14510; phosphomannomutase / phosphoglucomutase: BOO69_03535.

This pathway is Galactose metabolism - Sulfitobacter alexandrii.
KEGG pathway suam00052
Class: Metabolism > Carbohydrate metabolism
